A KEGG organism pathway
Organism: Acidipropionibacterium virtanenii (Prokaryotes > Bacteria > Actinomycetota > Acidipropionibacterium)
Projected from a reference pathway through KEGG orthologs, so not all of it need apply to this organism.

## Reaction sequence 1 (genes listed for only part of it)
Step 1: Acetyl-CoA => Pyruvate. 2 Reduced ferredoxin + Acetyl-CoA + CO2 + 2 H+ <=> 2 Oxidized ferredoxin + Pyruvate + CoA (R01196, EC 1.2.7.1, 1.2.7.11). Catalysed by 2-oxoglutarate/2-oxoacid ferredoxin oxidoreductase subunit alpha: korA (JS278_00903); 2-oxoglutarate/2-oxoacid ferredoxin oxidoreductase subunit beta: korB (JS278_00902); pyruvate-ferredoxin/flavodoxin oxidoreductase: nifJ (JS278_02795). Alternatively: Pyruvate + CoA + Oxidized flavodoxin <=> Acetyl-CoA + CO2 + Reduced flavodoxin (R10866, EC 1.2.8.1). Catalysed by pyruvate-ferredoxin/flavodoxin oxidoreductase: nifJ.
Step 2: Pyruvate => Phosphoenolpyruvate. ATP + Pyruvate + Orthophosphate <=> AMP + Phosphoenolpyruvate + Diphosphate (R00206, EC 2.7.9.1). Catalysed by pyruvate, orthophosphate dikinase: ppdK (JS278_02621).
Step 3: Phosphoenolpyruvate => Oxaloacetate. Reaction R00345. No gene is listed for this step.
  Alternative to steps 2-3: Pyruvate => Oxaloacetate. ATP + Pyruvate + HCO3- <=> ADP + Orthophosphate + Oxaloacetate (R00344, EC 6.4.1.1). Catalysed by pyruvate carboxylase: accA1 (JS278_00038).
Step 4: Oxaloacetate => (S)-Malate. (S)-Malate + NAD+ <=> Oxaloacetate + NADH + H+ (R00342, EC 1.1.1.37). Catalysed by malate dehydrogenase: mdh (JS278_01050).
Step 5: (S)-Malate <=> Fumarate. (S)-Malate <=> Fumarate + H2O (R01082, EC 4.2.1.2). Catalysed by fumarate hydratase, class II: fumC (JS278_00172).
Step 6: Fumarate <=> Succinate. Quinone + Succinate <=> Hydroquinone + Fumarate (R02164, EC 1.3.5.1). Catalysed by succinate dehydrogenase flavoprotein subunit: frdA_1 (JS278_01349), frdA_2 (JS278_01878); succinate dehydrogenase iron-sulfur subunit: frdB_1 (JS278_01350), frdB_2 (JS278_01877); succinate dehydrogenase cytochrome b subunit: JS278_01348, JS278_01879.
Step 7: Succinate => Succinyl-CoA. ATP + Succinate + CoA <=> ADP + Orthophosphate + Succinyl-CoA (R00405, EC 6.2.1.5). Catalysed by succinyl-CoA synthetase alpha subunit: sucD_1 (JS278_01037); succinyl-CoA synthetase beta subunit: sucC (JS278_01036).
Step 8: Succinyl-CoA => 2-Oxoglutarate. 2 Reduced ferredoxin + Succinyl-CoA + CO2 + 2 H+ <=> 2 Oxidized ferredoxin + 2-Oxoglutarate + CoA (R01197, EC 1.2.7.11, 1.2.7.3). Catalysed by 2-oxoglutarate/2-oxoacid ferredoxin oxidoreductase subunit alpha: korA; 2-oxoglutarate/2-oxoacid ferredoxin oxidoreductase subunit beta: korB.
Step 9: 2-Oxoglutarate => Isocitrate. Isocitrate + NADP+ <=> 2-Oxoglutarate + CO2 + NADPH + H+ (R00267, EC 1.1.1.42). Catalysed by isocitrate dehydrogenase: icd (JS278_01052).
Step 10: Isocitrate => cis-Aconitate. Isocitrate <=> cis-Aconitate + H2O (R01900, EC 4.2.1.3). Catalysed by aconitate hydratase: acnA (JS278_01766).
Step 11: cis-Aconitate => Citrate. Citrate <=> cis-Aconitate + H2O (R01325, EC 4.2.1.3). Catalysed by aconitate hydratase: acnA.
Step 12: Citrate => (3S)-Citryl-CoA. Reaction R01322. No gene is listed for this step.
Step 13: (3S)-Citryl-CoA => Oxaloacetate + Acetyl-CoA. Reaction R00354. No gene is listed for this step.

## Further reactions
  (S)-Methylmalonyl-CoA => (R)-Methylmalonyl-CoA. (R)-Methylmalonyl-CoA <=> (S)-Methylmalonyl-CoA (R02765, EC 5.1.99.1). Catalysed by methylmalonyl-CoA/ethylmalonyl-CoA epimerase: JS278_01553.
  (R)-Methylmalonyl-CoA <=> Succinyl-CoA (R00833, EC 5.4.99.2). Catalysed by methylmalonyl-CoA mutase: mutB (JS278_02203), mutA (JS278_02204).
  Succinate semialdehyde => 4-Hydroxybutanoic acid. 4-Hydroxybutanoic acid + NADP+ <=> Succinate semialdehyde + H+ + NADPH (R09281, EC 1.1.1.-). Catalysed by succinate semialdehyde reductase (NADPH): JS278_03112.
  Formate + Tetrahydrofolate => 10-Formyltetrahydrofolate. Tetrahydrofolate + Formate + ATP <=> ADP + Orthophosphate + 10-Formyltetrahydrofolate (R00943, EC 6.3.4.3). Catalysed by formate--tetrahydrofolate ligase: fhs (JS278_00097).
  10-Formyltetrahydrofolate => 5,10-Methenyltetrahydrofolate. 5,10-Methenyltetrahydrofolate + H2O <=> 10-Formyltetrahydrofolate + H+ (R01655, EC 3.5.4.9). Catalysed by methylenetetrahydrofolate dehydrogenase (NADP+) / methenyltetrahydrofolate cyclohydrolase: folD (JS278_01047).
  5,10-Methenyltetrahydrofolate => 5,10-Methylenetetrahydrofolate. 5,10-Methylenetetrahydrofolate + NADP+ <=> 5,10-Methenyltetrahydrofolate + NADPH (R01220, EC 1.5.1.5). Catalysed by methylenetetrahydrofolate dehydrogenase (NADP+) / methenyltetrahydrofolate cyclohydrolase: folD.
  5,10-Methylenetetrahydrofolate => 5-Methyltetrahydrofolate. 5-Methyltetrahydrofolate + NAD+ <=> 5,10-Methylenetetrahydrofolate + NADH + H+ (R07168, EC 1.5.1.54). Catalysed by methylenetetrahydrofolate reductase (NADH): metF (JS278_02067).
  Acetate => Acetyl-CoA. ATP + Acetate + CoA <=> AMP + Diphosphate + Acetyl-CoA (R00235, EC 6.2.1.1). Catalysed by acetyl-CoA synthetase: acsA (JS278_01936), acs (JS278_01937).

Name of this pathway: Carbon fixation pathways in prokaryotes - Acidipropionibacterium virtanenii
KEGG pathway acij00720
Class: Metabolism > Energy metabolism

Carbon fixation is an important pathway for autotrophs living in various environments. Plants and cyanobacteria fix CO2 as organic compounds using solar energy mainly by the reductive pentose phosphate cycle (also called Calvin cycle, Calvin-Benson cycle, or Calvin-Benson-Bassham cycle). There are, at least, five additional carbon fixation pathways known to exist in autotrophic bacteria and archaea, which differ in reducing compounds, energy source, and oxygen sensitivity of enzymes. (i) The reductive citric acid cycle (Arnon-Buchanan cycle) is found in microaerophiles and anaerobes, such as green sulfur bacteria. In one complete turn of this cycle, four molecules of CO2 are fixed by the enzymes that are sensitive to oxygen, resulting in the production of one molecule of oxaloacetate, which is itself an intermediate of the cycle. (ii) The reductive acetyl-CoA pathway (Wood-Ljungdahl pathway) is found in strictly anaerobic bacteria and archaea (Proteobacteria, Planctomycetes, Spirochaetes, and Euryarchaeota), some of which are methane-forming. A bifunctional enzyme, carbon monoxide dehydrogenase/acetyl-CoA synthase, catalyzes the reactions from CO2 to CO and from CO2 to a methyl group, and then to generate acetyl-CoA. (iii) The 3-hydroxypropionate bicycle is found in some green non-sulphur bacteria of the family Chloroflexaceae. In one complete turn of this bicycle, three molecules of bicarbonate are converted into one molecule of pyruvate. In addition, this bicycle provides the secondary benefit of useful intermediates for biosynthesis: acetyl-CoA, glyoxylate, and succinyl-CoA. (iv) The hydroxypropionate-hydroxybutyrate cycle is found in aerobic Crenarchaeota, Acidianus, Metallosphaera, and Sulfolobales. Some of the intermediates and the carboxylation reactions are the same as in the 3-hydroxypropionate bicycle. One complete turn of this cycle generates two molecules of acetyl-CoA, one of which is reutilized in the the cycle and the other is removed for cell material biosynthesis. (v) The dicarboxylate-hydroxybutyrate cycle was named after its intermediates: succinate (a kind of dicarboxylate) and hydroxybutyrate. This cycle has been found only in Ignicoccus hospitals, a strictly anaerobic hyperthermophilic archaea. Recent genome study suggests that this cycle may exist in Desulfurococcales (to which Ignicoccus belongs) and Thermoproteales (a taxon close to the origin of archaea). The first half of the cycle, from acetyl-CoA to succinate-CoA, corresponds to the reductive citric acid cycle and the latter half of the cycle, from succinate-CoA to two molecules of acetyl-CoA, corresponds to the hydroxypropionate-hydroxybutyrate cycle.
